# Solute transport > primary active transport

Organism: Chenopodium quinoa
Source: MapMan bin assignment (PLAZA 5.0)

Solute transport > primary active transport > V-type ATPase complex (37):
- AUR62004132
- AUR62010377
- AUR62010431
- AUR62010794
- AUR62011951
- AUR62015995
- AUR62021202
- AUR62022151
- AUR62022187
- AUR62023945
- AUR62026983
- AUR62030822
- AUR62031892
- AUR62032356
- AUR62037340
- AUR62038866
- AUR62041619
- LOC110687812 (V-type proton ATPase subunit D-like)
- LOC110690739 (V-type proton ATPase subunit E2-like)
- LOC110699585 (uncharacterized LOC110699585)
- LOC110701047 (V-type proton ATPase subunit H-like)
- LOC110705145 (V-type proton ATPase subunit a3-like)
- LOC110705189 (V-type proton ATPase 16 kDa proteolipid subunit)
- LOC110706069 (V-type proton ATPase catalytic subunit A)
- LOC110709862 (V-type proton ATPase 16 kDa proteolipid subunit)
- LOC110722640 (V-type proton ATPase subunit E)
- LOC110723311 (V-type proton ATPase subunit a2-like)
- LOC110724706 (V-type proton ATPase 16 kDa proteolipid subunit-like)
- LOC110724731 (V-type proton ATPase subunit a3-like)
- LOC110727054 (V-type proton ATPase subunit d2)
- LOC110730070 (V-type proton ATPase subunit B 2-like)
- LOC110730073 (V-type proton ATPase subunit B 2)
- LOC110731779 (V-type proton ATPase subunit E1-like)
- LOC110732189 (V-type proton ATPase subunit c''2)
- LOC110732656 (V-type proton ATPase subunit B 2)
- LOC110736379 (V-type proton ATPase subunit H-like)
- LOC110738142 (uncharacterized LOC110738142)

Solute transport > primary active transport > P-type ATPase superfamily (93):
- LOC110740135 (copper-transporting ATPase PAA1, chloroplastic-like)
- AUR62019277
- AUR62011966
- LOC110690719 (phospholipid-transporting ATPase 1-like)
- AUR62010593
- LOC110698069 (phospholipid-transporting ATPase 3-like)
- LOC110683079 (putative calcium-transporting ATPase 13, plasma membrane-type)
- AUR62024502
- AUR62021318
- LOC110702453 (probable copper-transporting ATPase HMA5)
- LOC110692269 (plasma membrane ATPase 4-like)
- AUR62019718
- LOC110684443 (ATPase 10, plasma membrane-type-like)
- LOC110684346 (probable phospholipid-transporting ATPase 4)
- LOC110724589 (phospholipid-transporting ATPase 1-like)
- AUR62019717
- LOC110696612 (calcium-transporting ATPase 1-like)
- LOC110738571 (ATPase 11, plasma membrane-type-like)
- LOC110705358 (plasma membrane ATPase 4-like)
- LOC110725725 (putative inactive cadmium/zinc-transporting ATPase HMA3)
- LOC110717067 (calcium-transporting ATPase 2, plasma membrane-type-like)
- LOC110721291 (plasma membrane ATPase 1-like)
- LOC110682428 (calcium-transporting ATPase 2, plasma membrane-type-like)
- LOC110700125 (calcium-transporting ATPase 3, endoplasmic reticulum-type-like)
- LOC110692298 (cadmium/zinc-transporting ATPase HMA3-like)
- AUR62034096
- LOC110713845 (phospholipid-transporting ATPase 3-like)
- AUR62042419
- AUR62010134
- LOC110714385 (calcium-transporting ATPase, endoplasmic reticulum-type-like)
- LOC110726092 (putative phospholipid-transporting ATPase 9)
- LOC110731571 (phospholipid-transporting ATPase 1-like)
- LOC110726516 (ATPase 11, plasma membrane-type-like)
- LOC110716652 (putative calcium-transporting ATPase 11, plasma membrane-type)
- AUR62004942
- LOC110705370 (copper-transporting ATPase PAA2, chloroplastic)
- LOC110684131 (calcium-transporting ATPase 4, endoplasmic reticulum-type-like)
- LOC110688491 (calcium-transporting ATPase 4, endoplasmic reticulum-type-like)
- AUR62010592
- LOC110737096 (putative calcium-transporting ATPase 13, plasma membrane-type)
- LOC110737097 (putative calcium-transporting ATPase 13, plasma membrane-type)
- LOC110722411 (ALA-interacting subunit 3-like)
- LOC110720501 (ATPase 7, plasma membrane-type-like)
- AUR62039743
- LOC110700066 (probable phospholipid-transporting ATPase 8)
- AUR62032108
- AUR62037950
- LOC110731973 (ALA-interacting subunit 3-like)
- LOC110716867 (calcium-transporting ATPase 10, plasma membrane-type-like)
- AUR62029064
- LOC110726730 (calcium-transporting ATPase 9, plasma membrane-type-like)
- AUR62004937
- LOC110687978 (calcium-transporting ATPase 9, plasma membrane-type-like)
- LOC110728203 (probable manganese-transporting ATPase PDR2)
- AUR62032168
- LOC110727067 (ATPase 4, plasma membrane-type-like)
- LOC110685990 (putative phospholipid-transporting ATPase 9)
- LOC110710131 (copper-transporting ATPase PAA2, chloroplastic-like)
- AUR62003941
- LOC110702451 (probable copper-transporting ATPase HMA5)
- AUR62032107
- LOC110703727 (copper-transporting ATPase RAN1-like)
- AUR62030823
- LOC110697705 (copper-transporting ATPase RAN1-like)
- AUR62004943
- LOC110700526 (ATPase 11, plasma membrane-type)
- LOC110721538 (plasma membrane ATPase 1-like)
- AUR62037494
- LOC110726685 (ATPase 10, plasma membrane-type-like)
- LOC110692270 (plasma membrane ATPase 4)
- AUR62017238
- LOC110739954 (ATPase 9, plasma membrane-type)
- LOC110720508 (putative phospholipid-transporting ATPase 9)
- AUR62038256
- LOC110695511 (calcium-transporting ATPase 1-like)
- LOC110710363 (plasma membrane ATPase 4-like)
- LOC110716597 (calcium-transporting ATPase 10, plasma membrane-type-like)
- LOC110707332 (putative calcium-transporting ATPase 11, plasma membrane-type)
- LOC110736196 (copper-transporting ATPase HMA4-like)
- AUR62019275
- LOC110731712 (calcium-transporting ATPase, endoplasmic reticulum-type-like)
- LOC110720404 (probable manganese-transporting ATPase PDR2)
- LOC110688129 (probable phospholipid-transporting ATPase 4)
- AUR62007721
- LOC110713005 (putative calcium-transporting ATPase 13, plasma membrane-type)
- LOC110706468 (ATPase 8, plasma membrane-type-like)
- AUR62004759
- AUR62038881
- LOC110687610 (ATPase 10, plasma membrane-type-like)
- AUR62003940
- AUR62021341
- AUR62032278
- AUR62021319

Solute transport > primary active transport > ABC superfamily (169):
LOC110705066, AUR62010792, LOC110704402, AUR62008296, LOC110738178, AUR62041004, AUR62021062, LOC110682235, LOC110694370, LOC110686256, AUR62021061, AUR62031059, LOC110707327, LOC110739227, LOC110688399, LOC110681988, LOC110729580, LOC110695413, AUR62030428, LOC110698686, AUR62023351, LOC110693925, AUR62042668, LOC110698687, LOC110710278,
LOC110717047, LOC110739436, LOC110695412, AUR62031472, AUR62013807, AUR62010913, AUR62023918, AUR62042509, LOC110729719, LOC110699164, AUR62030546, AUR62021722, LOC110711863, LOC110721128, LOC110736558, LOC110694249, LOC110727889, LOC110700561, LOC110688578, AUR62024221, AUR62016039, LOC110713974, AUR62017899, LOC110696646, LOC110697519,
LOC110730158, LOC110700557, LOC110713890, AUR62035671, LOC110727888, LOC110736293, AUR62032370, AUR62023350, LOC110695405, AUR62024849, LOC110734178, LOC110698484, AUR62018336, LOC110734736, AUR62036484, AUR62037539, AUR62043005, AUR62030841, AUR62042669, LOC110688862, LOC110730927, LOC110689971, LOC110684035, AUR62010471, AUR62020747,
LOC110728813, LOC110732566, LOC110697722, LOC110698721, LOC110689699, AUR62031471, LOC110730412, AUR62010159, AUR62039414, LOC110714235, AUR62033542, LOC110726489, LOC110683752, AUR62028587, LOC110729353, LOC110712440, LOC110694020, AUR62041980, LOC110683453, AUR62021720, LOC110706741, AUR62024498, AUR62001983, LOC110720243, LOC110726308,
AUR62024863, LOC110737752, LOC110725241, LOC110709334, LOC110729861, LOC110712377, LOC110703276, LOC110706009, AUR62036105, LOC110693233, AUR62018333, LOC110703275, AUR62024461, LOC110731679, AUR62032359, LOC110699957, LOC110722638, LOC110693917, AUR62006540, LOC110729522, LOC110729100, AUR62034223, LOC110711946, AUR62022200, LOC110689801,
AUR62011049, AUR62007660, LOC110726490, LOC110731673, LOC110703309, LOC110729524, AUR62021413, AUR62033543, LOC110739863, AUR62018337, LOC110685977, LOC110700473, AUR62008377, LOC110728027, LOC110700790, AUR62019328, LOC110681663, AUR62040559, LOC110712126, LOC110729523, LOC110684579, LOC110707297, AUR62037027, LOC110710401, LOC110704359,
AUR62034389, AUR62029945, LOC110683754, LOC110729170, LOC110716773, AUR62014891, LOC110725811, LOC110729419, LOC110722212, LOC110693920, LOC110709181, LOC110718154, LOC110739226, AUR62031058, AUR62027001, AUR62008378, LOC110692403, AUR62006804, AUR62011042

Solute transport > primary active transport > VHP PPase family (5):
AUR62011208 LOC110687940 LOC110698623 LOC110703212 LOC110726793

Identifier: 24.1
Parent bin: Solute transport
Child terms with annotated genes: Solute transport > primary active transport > V-type ATPase complex (37); Solute transport > primary active transport > P-type ATPase superfamily (93); Solute transport > primary active transport > ABC superfamily (169); Solute transport > primary active transport > VHP PPase family (5)
